D-tagatose 6-phosphate degradation in Photobacterium frigidiphilum

Class: Carbohydrate metabolism. Proteins placed by automatic annotation (unreviewed entries).

Other members. Genes: C9J12_29010 (A0A2T3J605), C9J12_28490 (A0A2T3J688), C9J12_12595 (A0A2T3JGG0), C9J12_12630 (A0A2T3JGH3)
